Organism: Oceanobacillus chungangensis. Proteins placed by automatic annotation (unreviewed entries).

Sub-pathway: 5-phospho-alpha-D-ribose 1-diphosphate from D-ribose 5-phosphate (route I)
Step 1 of 1: ribose-phosphate diphosphokinase (EC 2.7.6.1). Genes: prs (CWR45_14645, A0A3D8PL78)
  D-ribose 5-phosphate + ATP = 5-phospho-alpha-D-ribose 1-diphosphate + AMP + H(+) [RHEA:15609]

Not placed at a step:
Member: phosphopentomutase (EC 5.4.2.7). Genes: deoB (CWR45_00445, A0A3D8Q1T0)
  2-deoxy-alpha-D-ribose 1-phosphate = 2-deoxy-D-ribose 5-phosphate [RHEA:27658]
  alpha-D-ribose 1-phosphate = D-ribose 5-phosphate [RHEA:18793]

Pathway: 5-phospho-alpha-D-ribose 1-diphosphate biosynthesis (metabolic intermediate biosynthesis) in Oceanobacillus chungangensis.
